Pathway: Pathways in cancer - Lutra lutra (Eurasian river otter) (part 1 of 2)
KEGG pathway llv05200
Organism: Lutra lutra (Eurasian river otter) (Eukaryotes > Animals > Mammals > Carnivora)
Genes are placed on KEGG's reference pathway by orthology. The organism may not use every step.
Class: Human Diseases > Cancer: overview

Interactions and regulation (reference wiring, genes placed by orthology):
- Cholesterol binds SHH.
- SHH inhibits PTCH1.
- PTCH1 inhibits SMO.
- SMO activates SUFU.
- SUFU has lost its interaction with GLI1/GLI2/GLI3.
- GLI1/GLI2/GLI3 induces expression of BMP2/BMP4, GLI1, WNT1 group (WNT1, WNT2, WNT2B, WNT3, WNT3A, WNT4, WNT5A, WNT5B, WNT6, WNT7B, WNT7A, WNT8B, WNT8A, WNT9B, WNT9A, WNT10A, WNT10B, WNT11, WNT16), HHIP and PTCH1/PTCH2.
- JAG1/JAG2 activates SEC16A group (SEC16A, NOTCH2, NOTCH3, NOTCH4).
- SEC16A group induces expression of ERBB2, HES1/HES5, HEYL/HEY1/HEY2 and FLT4.
- Fumarate inhibits EGLN1/EGLN2/EGLN3.
- EGLN1/EGLN2/EGLN3 has lost its interaction with HIF1A/EPAS1.
- HIF1A/EPAS1 induces expression of SLC2A1, VEGFA group (VEGFA, PGF, VEGFC, VEGFD), PDGFB and TGFB1/TGFB2/TGFB3.
- HIF1A/EPAS1 binds ARNT/ARNT2 and CREBBP/EP300.
- The complex of ELOB + ELOC/125083518 [ELOC] + VHL + CUL2 + RBX1 has lost its interaction with HIF1A/EPAS1.
- Acrolein inhibits KEAP1.
- KEAP1 inhibits NFE2L2.
- NFE2L2 induces expression of HMOX1, NQO1, GSTT2B group (GSTT2B, GSTO1, MGST3, MGST2, GSTM3, GSTA4, MGST1, GSTP1, 125082422 [GST], 125082423 [GST], 125082646 [GST], 125082714 [GST], 125084985 [GST], 125098067 [GST], 125098068 [GST], 125102286 [GST], 125102287 [GST], 125102985 [GST], 125105111 [GST], 125110257 [GSTP]) and TXNRD2/TXNRD3/TXNRD1.
- 4-Hydroxynonenal inhibits KEAP1.
- Superoxide inhibits KEAP1.
- Hydrogen peroxide inhibits KEAP1.
- Hydroperoxyl radical inhibits KEAP1.
- Hydroxyl radical inhibits KEAP1.
- FASLG activates FAS.
- FAS activates FADD.
- FADD activates CASP8.
- CASP8 activates BID.
- BID acts indirectly on 125080891 [CYC]/125082666 [CYC]/125109865 [CYC].
- 125080891 [CYC]/125082666 [CYC]/125109865 [CYC] activates CASP9.
- 125080891 [CYC]/125082666 [CYC]/125109865 [CYC] binds APAF1.
- CASP9 activates CASP3/CASP7.
- TGFB1/TGFB2/TGFB3 activates the complex of TGFBR1 + TGFBR2.
- The complex of TGFBR1 + TGFBR2 has lost its interaction with SMAD2/SMAD3.
- SMAD2/SMAD3 binds SMAD4.
- CASP3 activates DCC.
- DCC has lost its interaction with the complex of CASP9 + APPL1.
- The complex of CASP9 + APPL1 has lost its interaction with CASP3.
- KIF7 binds SUFU.
- Nitric oxide inhibits KEAP1.
- BCL2L1 inhibits BAX/125086017 [BAX] and BAK1.
- BAK1 activates 125080891 [CYC]/125082666 [CYC]/125109865 [CYC].
- BAX/125086017 [BAX] activates 125080891 [CYC]/125082666 [CYC]/125109865 [CYC].
- PMAIP1 inhibits BCL2.
- BCL2 inhibits BAX/125086017 [BAX].
- BAD inhibits BCL2.
- BBC3 inhibits BCL2.
- BCL2L11 inhibits BCL2.
- MECOM activates the complex of CTBP2/CTBP1 + HDAC1 group (HDAC1, HDAC2, 125080019 [HDAC1_2], 125106802 [HDAC1_2]).
- WNT1 group activates the complex of FZD1 group (FZD1, FZD7, FZD2, FZD3, FZD4, FZD5, FZD8, FZD6, FZD10, FZD9) + LRP5/LRP6.
- The complex of FZD1 group + LRP5/LRP6 activates DVL2/DVL1/DVL3.
- DVL2/DVL1/DVL3 inhibits GSK3B.
- GSK3B has lost its interaction with CTNNB1.
- CTNNB1 activates TCF7 group (TCF7, TCF7L1, TCF7L2, LEF1).
- TCF7 group induces expression of BIRC5, MYC and CCND1.
- F2 activates F2R group (F2R, F2RL3, LPAR1, LPAR2, LPAR3, LPAR5, LPAR6, AGTR1) and CXCR4.
- AGT activates F2R group and CXCR4.
- FRAT1/FRAT2 binds DVL2/DVL1/DVL3.
- RUNX1/MECOM activates the complex of CTBP2/CTBP1 + HDAC1 group.
- Prostaglandin E2 activates PTGER1 group (PTGER1, PTGER2, PTGER3, PTGER4).
- CXCL12 activates CXCR4.
- 1-Acyl-sn-glycerol 3-phosphate activates F2R group and CXCR4.
- CDKN2A has lost its interaction with MDM2.
- MDM2 inhibits TP53.
- TP53 has lost its interaction with CDKN1A, GADD45G/GADD45B/GADD45A, BAK1, POLK, BAX/125086017 [BAX] and DDB2.
- CDKN1A inhibits the complex of CCND1/CCND2/CCND3 + CDK4/CDK6.
- The complex of CCND1/CCND2/CCND3 + CDK4/CDK6 phosphorylates RB1.
- RB1 dissociates from E2F1/E2F2/E2F3.
- COL4A6 group (COL4A6, COL4A5, COL4A2, COL4A1, COL4A4, COL4A3, LAMA1, LAMA2, LAMA3, LAMA5, LAMA4, LAMB1, LAMB2, LAMB3, LAMB4, LAMC1, LAMC2, LAMC3, FN1) activates the complex of ITGB1 + ITGA2 group (ITGA2, ITGA2B, ITGA3, ITGA6, 125094948 [ITGAV], 125095857 [ITGAV]).
- The complex of ITGB1 + ITGA2 group activates PTK2.
- PTK2 activates PIK3CD group (PIK3CD, PIK3CA, PIK3CB, PIK3R2, PIK3R3, PIK3R1).
- PIK3CD group activates Phosphatidylinositol-3,4,5-trisphosphate.
- Phosphatidylinositol-3,4,5-trisphosphate activates AKT3/AKT2/AKT1.
- AKT3/AKT2/AKT1 inhibits GSK3B, CASP9, BAD, FOXO1, CDKN1B and CDKN1A by phosphorylation.
- AKT3/AKT2/AKT1 activates CHUK/IKBKB/IKBKG, MTOR and MDM2 by phosphorylation.
- CHUK/IKBKB/IKBKG phosphorylates NFKBIA.
- NFKBIA dissociates from NFKB1/NFKB2/RELA.
- NFKB1/NFKB2/RELA induces expression of PTGS2, NOS2, BCL2, BIRC2 group (BIRC2, BIRC3, XIAP, BIRC7), BCL2L1, TRAF1 group (TRAF1, TRAF2, TRAF3, TRAF4, TRAF5, TRAF6) and CCND1.
- MTOR activates RPS6KB2/RPS6KB1 by phosphorylation.
- BAD inhibits BCL2L1.
- F2 activates BDKRB1 group (BDKRB1, BDKRB2, EDNRA, EDNRB).
- BDKRB1 group activates GNA11/125083151 [GNAQ].
- GNA11/125083151 [GNAQ] activates PLCB2 group (PLCB2, PLCB1, PLCB4, PLCB3).
- PLCB2 group activates D-myo-Inositol 1,4,5-trisphosphate, Diacylglycerol and Calcium cation.
- Calcium cation activates RASGRP1 group (RASGRP1, RASGRP2, RASGRP3, RASGRP4).
- RASGRP1 group activates KRAS/HRAS/NRAS.
- KRAS/HRAS/NRAS activates ARAF/BRAF/RAF1, PIK3CD group, RASSF1 and 125109847 [RALGDS].
- ARAF/BRAF/RAF1 activates MAP2K1/MAP2K2 by phosphorylation.
- MAP2K1/MAP2K2 activates MAPK1/MAPK3 by phosphorylation.
- MAPK1/MAPK3 activates JUN, FOS, MYC, ETS1 and RPS6KA5 by phosphorylation.
- MYC induces expression of VEGFA group, CXCL8, MMP2 group (MMP2, MMP9, 125078735 [MMP1], 125078737 [MMP1]), CCND1 and CDK4.
- FOS induces expression of VEGFA group, CXCL8, MMP2 group, CCND1 and CDK4.
- JUN induces expression of VEGFA group, CXCL8, MMP2 group, CCND1 and CDK4.
- RPS6KA5 induces expression of MYC.
- ETS1 induces expression of VEGFA group, MMP2 group, CXCL8, CCND1 and CDK4.
- RASSF1 has lost its interaction with STK4 and CCND1.
- 125109847 [RALGDS] activates RALA/RALB and RAC1 group (RAC1, RAC2, RAC3, RHOA, 125101158 [RAC1]).
- RAC1 group acts indirectly on MAPK8/MAPK10/MAPK9.
- RALA/RALB activates RALBP1 and PLD2/PLD1.
- PLD2/PLD1 activates Phosphatidate.
- RALBP1 inhibits CDC42 group (CDC42, RAC1, RAC2, RAC3, 125094750 [CDC42], 125107993 [CDC42], 125101158 [RAC1]).
- Diacylglycerol activates PRKCA/PRKCB/PRKCG and RASGRP1 group.
- KNG1 activates BDKRB1 group.
- EDN1 activates BDKRB1 group.
- BCR/ABL1 activates STAT5A/125087045 [STAT5B] and GRB2.
- BCR/ABL1 activates the complex of CRKL/CRK + CBL by phosphorylation.
- The complex of CRKL/CRK + CBL activates PIK3CD group.
- STAT5A/125087045 [STAT5B] induces expression of BCL2L1 and PIM1/PIM2.
- GRB2 activates SOS2/SOS1.
- SOS2/SOS1 activates KRAS/HRAS/NRAS.
- PTEN has lost its interaction with Phosphatidylinositol-3,4,5-trisphosphate.
- NKX3-1 has lost its interaction with AKT3/AKT2/AKT1.
- CDKN2A has lost its interaction with the complex of CCND1/CCND2/CCND3 + CDK4/CDK6.
- TERT activates DNA.
- The complex of MYC + MAX inhibits ZBTB17.
- ZBTB17 induces expression of CDKN2B.
- CDKN2B inhibits the complex of CCND1/CCND2/CCND3 + CDK4/CDK6.
- AGT activates BDKRB1 group.
- IL2 group (IL2, IL4, IL5, IL6, IL7, IL12A, IL12B, IL13, IL15, IL23A, IFNG, 125082970 [IFNA], 125083068 [IFNA], 125083069 [IFNA], 125083072 [IFNA], 125083073 [IFNA], 125083074 [IFNA], 125083075 [IFNA], 125083077 [IFNA], 125083078 [IFNA], 125083082 [IFNA], 125083083 [IFNA], 125083084 [IFNA], 125083482 [IFNA], 125083790 [IFNA], 125084017 [IFNA], 125084018 [IFNA]) activates IL2RA group (IL2RA, IL2RB, IL2RG, IL3RA, IL4R, CSF2RB, IL5RA, IL6R, IL6ST, IL7R, IL12RB1, IL12RB2, IL13RA1, IL15RA, IL23R, EPOR, IFNAR1, IFNAR2, IFNGR1, IFNGR2).
- IL2RA group activates JAK1/JAK2/JAK3.
- JAK1/JAK2/JAK3 activates STAT3, STAT1, STAT5A/125087045 [STAT5B] and STAT2/STAT4/STAT6 by phosphorylation.
- STAT3 induces expression of VEGFA group.
- STAT1 induces expression of VEGFA group.
- The complex of SKP2 + SKP1 group (SKP1, CUL1, RBX1, 125080113 [SKP1], 125081063 [SKP1], 125083871 [SKP1], 125089125 [SKP1], 125089985 [SKP1], 125092302 [SKP1], 125093902 [SKP1], 125094285 [SKP1], 125098885 [SKP1], 125103677 [SKP1], 125105513 [SKP1]) inhibits CDKN1B.
- CDKN1B inhibits the complex of CDK2 + CCNE1/CCNE2.
- The complex of CDK2 + CCNE1/CCNE2 phosphorylates RB1.
- PDGFA/PDGFB activates PDGFRA/PDGFRB.
- PDGFRA/PDGFRB activates PLCG1/PLCG2, GRB2 and PIK3CD group.
- PLCG1/PLCG2 activates Diacylglycerol and Calcium cation.
- PRKCA/PRKCB/PRKCG activates ARAF/BRAF/RAF1 and ELK1.
- PRKCA/PRKCB/PRKCG acts indirectly on KRAS/HRAS/NRAS.
- Calcium cation activates PRKCA/PRKCB/PRKCG and CALM3 group (CALM3, CALML6, CALML4, CALM1, CALM2, 125092830 [CALM], 125097532 [CALM], 125099896 [CALM], 125107709 [CALM]).
- CALM3 group activates CAMK2B group (CAMK2B, CAMK2G, CAMK2D, CAMK2A).
- CAMK2B group indirectly activates KRAS/HRAS/NRAS.
- IGF1/IGF2 activates IGF1R.
- IGF1R activates PLCG1/PLCG2, GRB2 and PIK3CD group.
- KITLG activates KIT.
- KIT activates PIK3CD group and GRB2.
- FLT3LG activates FLT3.
- FLT3 activates PIK3CD group and GRB2.
- EGF activates EGFR.
- EGFR activates PIK3CD group, JAK1/JAK2/JAK3 and PLCG1/PLCG2.
- ERBB2 activates PIK3CD group and JAK1/JAK2/JAK3.
- EML4/ALK activates JAK1/JAK2/JAK3 and PIK3CD group.
- EML4/ALK indirectly activates KRAS/HRAS/NRAS.
- RASSF5 binds RASSF1.
- HGF activates MET.
- MET activates GRB2.
- FGF1 group (FGF1, FGF2, FGF3, FGF4, FGF8, FGF22, FGF16, FGF17, FGF5, FGF20, FGF9, FGF10, FGF18, FGF7, FGF6, FGF19, FGF21, FGF23) activates FGFR1 group (FGFR1, FGFR2, FGFR3, FGFR4).
- FGFR1 group activates GRB2.
- NTRK1 group (NTRK1, TPM3, TPM1, TPR, TFG, 125104436 [TPM3], 125092244 [TFG]) acts indirectly on KRAS/HRAS/NRAS.
- RET/CCDC6/NCOA4 acts indirectly on KRAS/HRAS/NRAS.
- RASSF1 has lost its interaction with KRAS/HRAS/NRAS.
- DAPK1/DAPK3/DAPK2 has lost its interaction with MAPK1/MAPK3.
- PAX8/PPARG binds RXRA/RXRB/RXRG.
- Estradiol-17beta binds the complex of NCOA1/NCOA3 + FOS/JUN/SP1 + ESR1/ESR2.
- The complex of NCOA1/NCOA3 + FOS/JUN/SP1 + ESR1/ESR2 induces expression of CCND1, MYC and PPARD.
- ZBTB16/RARA induces expression of JUP/125082256 [JUP] and CCNA2/CCNA1/125084483 [CCNA].
- JUP/125082256 [JUP] induces expression of PPARD, MYC and CCND1.
- JUP/125082256 [JUP] binds TCF7 group.
- PML/RARA inhibits SPI1.
- PML/RARA induces expression of JUP/125082256 [JUP] and CCNA2/CCNA1/125084483 [CCNA].
- SPI1 has lost its interaction with CSF3R, 125092117 [CSF2RA] and CSF1R.
- RUNX1/RUNX1T1 inhibits SPI1 and CEBPA.
- RUNX1/RUNX1T1 induces expression of JUP/125082256 [JUP].
- RUNX1/RUNX1T1 has lost its interaction with CSF1R.
- CEBPA has lost its interaction with CSF3R, IL6, E2F1/E2F2/E2F3 and MYC.
- RUNX1 has lost its interaction with CSF1R.
- EML4/ALK activates PLCG1/PLCG2.
- Retinoate/9-cis-Retinoic acid has lost its interaction with the complex of RARB + RXRA/RXRB/RXRG.
- Estradiol-17beta binds ESR1/ESR2.

Genes:
- WNT2 (125081085): protein Wnt-2 [K00182]
- WNT2B (125098175): protein Wnt-2b isoform X1 [K00182]
- WNT3 (125088073): proto-oncogene Wnt-3 isoform X1 [K00312]
- WNT3A (125101036): protein Wnt-3a [K00312]
- NQO1 (125089716): NAD(P)H dehydrogenase [quinone] 1 isoform X1 [K00355; EC 1.6.5.2]
- WNT4 (125098580): protein Wnt-4 isoform X1 [K00408]
- WNT5A (125078671): protein Wnt-5a isoform X1 [K00444]
- WNT5B (125107157): protein Wnt-5b isoform X1 [K00444]
- WNT6 (125095143): protein Wnt-6 [K00445]
- HMOX1 (125107544): heme oxygenase 1-like [K00510; EC 1.14.14.18]
- WNT7B (125107901): protein Wnt-7b isoform X1 [K00572]
- WNT7A (125108174): protein Wnt-7a [K00572]
- WNT8B (125085171): protein Wnt-8b [K00714]
- WNT8A (125100301): protein Wnt-8a [K00714]
- 125082422: glutathione S-transferase theta-1 isoform X1 [K00799; EC 2.5.1.18]
- 125082423: glutathione S-transferase theta-3-like isoform X1 [K00799; EC 2.5.1.18]
- GSTT2B (125082552): glutathione S-transferase theta-2B-like [K00799; EC 2.5.1.18]
- 125082646: glutathione S-transferase theta-1-like isoform X1 [K00799; EC 2.5.1.18]
- 125082714: glutathione S-transferase theta-4 [K00799; EC 2.5.1.18]
- 125084985: glutathione S-transferase omega-2 [K00799; EC 2.5.1.18]
- GSTO1 (125084986): glutathione S-transferase omega-1-like [K00799; EC 2.5.1.18]
- MGST3 (125086078): microsomal glutathione S-transferase 3 [K00799; EC 2.5.1.18]
- MGST2 (125093409): microsomal glutathione S-transferase 2 isoform X1 [K00799; EC 2.5.1.18]
- 125098067: glutathione S-transferase Mu 1-like isoform X1 [K00799; EC 2.5.1.18]
- 125098068: glutathione S-transferase Mu 1 [K00799; EC 2.5.1.18]
- GSTM3 (125099033): glutathione S-transferase Mu 3 [K00799; EC 2.5.1.18]
- GSTA4 (125101952): glutathione S-transferase A4 isoform X1 [K00799; EC 2.5.1.18]
- 125102286: glutathione S-transferase-like isoform X1 [K00799; EC 2.5.1.18]
- 125102287: glutathione S-transferase A2 [K00799; EC 2.5.1.18]
- 125102985: glutathione S-transferase A4-like isoform X1 [K00799; EC 2.5.1.18]
- 125105111: microsomal glutathione S-transferase 1-like [K00799; EC 2.5.1.18]
- MGST1 (125107310): microsomal glutathione S-transferase 1 [K00799; EC 2.5.1.18]
- PIK3CD (125096824): phosphatidylinositol 4,5-bisphosphate 3-kinase catalytic subunit delta isoform isoform X1 [K00922; EC 2.7.1.153]
- PIK3CA (125100627): phosphatidylinositol 4,5-bisphosphate 3-kinase catalytic subunit alpha isoform [K00922; EC 2.7.1.153]
- PIK3CB (125103868): phosphatidylinositol 4,5-bisphosphate 3-kinase catalytic subunit beta isoform [K00922; EC 2.7.1.153]
- WNT9B (125088110): protein Wnt-9b [K01064]
- WNT9A (125100593): protein Wnt-9a isoform X1 [K01064]
- PTEN (125084450): phosphatidylinositol 3,4,5-trisphosphate 3-phosphatase and dual-specificity protein phosphatase PTEN isoform X1 [K01110; EC 3.1.3.16, 3.1.3.48, 3.1.3.67]
- PLD2 (125087157): phospholipase D2 isoform X1 [K01115; EC 3.1.4.4]
- PLD1 (125100378): phospholipase D1 isoform X1 [K01115; EC 3.1.4.4]
- PLCG1 (125109927): 1-phosphatidylinositol 4,5-bisphosphate phosphodiesterase gamma-1 isoform X1 [K01116; EC 3.1.4.11]
- F2 (125078525): prothrombin [K01313; EC 3.4.21.5]
- WNT10A (125096183): protein Wnt-10a isoform X1 [K01357]
- WNT10B (125107986): protein Wnt-10b [K01357]
- WNT11 (125079445): LOW QUALITY PROTEIN: protein Wnt-11-like [K01384]
- 125078735: interstitial collagenase-like [K01388; EC 3.4.24.7]
- 125078737: interstitial collagenase-like [K01388; EC 3.4.24.7]
- MMP2 (125089554): 72 kDa type IV collagenase [K01398; EC 3.4.24.24]
- MMP9 (125109962): matrix metalloproteinase-9 isoform X1 [K01403; EC 3.4.24.35]
- WNT16 (125080356): protein Wnt-16 [K01558]
- FH (125086019): fumarate hydratase, mitochondrial [K01679; EC 4.2.1.2]
- APAF1 (125106261): apoptotic protease-activating factor [K02084]
- APC2 (125088522): adenomatous polyposis coli protein 2-like isoform X1 [K02085]
- APC (125100483): adenomatous polyposis coli protein isoform X1 [K02085]
- CDK4 (125106397): cyclin-dependent kinase 4 isoform X1 [K02089; EC 2.7.11.22]
- CDK6 (125080451): LOW QUALITY PROTEIN: cyclin-dependent kinase 6-like [K02091; EC 2.7.11.22]
- CTNNB1 (125106092): catenin beta 1 [K02105]
- AXIN1 (125090605): axin-1 isoform X1 [K02157]
- BAD (125079150): Bcl-2-antagonist of cell death [K02158]
- 125086017: apoptosis regulator BAX-like [K02159]
- BAX (125089829): apoptosis regulator BAX [K02159]
- BCL2 (125081686): apoptosis regulator Bcl-2 isoform X1 [K02161]
- CALM3 (125089454): calmodulin-1 [K02183]
- 125092830: calmodulin-1 [K02183]
- CALML6 (125097034): calmodulin-like protein 6 [K02183]
- 125097532: calmodulin-1-like [K02183]
- 125099896: calmodulin-1-like [K02183]
- CALML4 (125104272): calmodulin-like protein 4 isoform X1 [K02183]
- CALM1 (125104293): calmodulin-1 [K02183]
- 125107709: calmodulin-like protein 3 [K02183]
- CALM2 (125109105): calmodulin-1 [K02183]
- CASP3 (125091274): caspase-3 [K02187; EC 3.4.22.56]
- CDK2 (125106521): LOW QUALITY PROTEIN: cyclin-dependent kinase 2-like [K02206; EC 2.7.11.22]
- FZD2 (125087982): frizzled 2 [K02235]
- FZD3 (125092957): frizzled 3 [K02329]
- DVL2 (125087806): segment polarity protein dishevelled [K02353]
- DVL1 (125097045): segment polarity protein dishevelled [K02353]
- DVL3 (125101157): segment polarity protein dishevelled [K02353]
- FZD4 (125078464): frizzled-4 [K02354]
- FADD (125079328): FAS-associated death domain protein [K02373]
- FZD5 (125095037): frizzled 5/8 [K02375]
- FZD8 (125107368): frizzled 5/8 [K02375]
- FZD6 (125098261): frizzled 6 [K02376]
- FZD1 (125080933): frizzled 1/7 [K02432]
- FZD7 (125095704): frizzled 1/7 [K02432]
- NFKB1 (125093224): nuclear factor NF-kappa-B p105 subunit isoform X1 [K02580]
- SEC16A (125082904): Notch 1 [K02599]
- TCF7 (125099902): transcription factor 7 isoform X1 [K02620]
- PIK3R2 (125082268): phosphatidylinositol 3-kinase regulatory subunit beta [K02649]
- PIK3R3 (125097558): phosphatidylinositol 3-kinase regulatory subunit gamma [K02649]
- PIK3R1 (125099801): phosphatidylinositol 3-kinase regulatory subunit alpha isoform X1 [K02649]
- PRKCA (125087644): protein kinase C alpha type isoform X1 [K02677; EC 2.7.11.13]
- ETS1 (125078338): protein C-ets-1 isoform X1 [K02678]
- HRAS (125078621): GTPase HRas isoform X1 [K02833]
- FZD10 (125082700): frizzled-10 [K02842]
- FZD9 (125090242): frizzled-9 [K02842]
- LRP5 (125078425): low-density lipoprotein receptor-related protein 5 [K03068]
- LRP6 (125106478): low-density lipoprotein receptor-related protein 6 [K03068]
- FRAT1 (125085157): frequently rearranged in advanced T-cell lymphomas 1 [K03069]
- GSK3B (125097853): glycogen synthase kinase-3 beta isoform X1 [K03083; EC 2.7.11.26]
- 125080113: S-phase kinase-associated protein 1-like [K03094]
- 125081063: S-phase kinase-associated protein 1-like [K03094]
- 125083871: S-phase kinase-associated protein 1 [K03094]
- 125089125: S-phase kinase-associated protein 1-like [K03094]
- 125089985: S-phase kinase-associated protein 1-like [K03094]
- 125092302: S-phase kinase-associated protein 1-like [K03094]
- 125093902: S-phase kinase-associated protein 1-like [K03094]
- 125094285: S-phase kinase-associated protein 1-like [K03094]
- 125098885: S-phase kinase-associated protein 1-like [K03094]
- SKP1 (125099904): S-phase kinase-associated protein 1 [K03094]
- 125103677: S-phase kinase-associated protein 1 [K03094]
- 125105513: S-phase kinase-associated protein 1-like [K03094]
- FRAT2 (125085133): frequently rearranged in advanced T-cell lymphomas 2 [K03096]
- SOS2 (125104149): son of sevenless [K03099]
- SOS1 (125109653): son of sevenless [K03099]
- TRAF1 (125083470): TNF receptor-associated factor 1 [K03172]
- TRAF2 (125083298): TNF receptor-associated factor 2 isoform X1 [K03173; EC 2.3.2.27]
- TRAF3 (125103668): TNF receptor-associated factor 3 [K03174]
- TRAF6 (125078866): TNF receptor-associated factor 6 [K03175; EC 2.3.2.27]
- NTRK1 (125085737): high affinity nerve growth factor receptor [K03176; EC 2.7.10.1]
- WNT1 (125107370): proto-oncogene Wnt-1 [K03209]
- CUL1 (125080978): cullin 1 [K03347]
- POLK (125099728): DNA polymerase kappa-like [K03511; EC 2.7.7.7]
- RBX1 (125106731): RING-box protein 1b isoform X1 [K03868; EC 2.3.2.32]
- CUL2 (125106920): cullin 2 [K03870]
- VHL (125108726): von Hippel-Lindau disease tumor supressor [K03871]
- 125083518: elongin-C [K03872]
- ELOC (125096944): elongin-C [K03872]
- ELOB (125090381): elongin-B [K03873]
- SKP2 (125099857): F-box and leucine-rich repeat protein 1 (S-phase kinase-associated protein 2) [K03875]
- KNG1 (125101886): kininogen-2-like isoform X1 [K03898]
- F2R (125100525): coagulation factor II (thrombin) receptor [K03914]
- BDKRB1 (125105617): bradykinin receptor B1 [K03915]
- BDKRB2 (125105616): bradykinin receptor B2 [K03916]
- 125092011: heat shock protein HSP 90-alpha-like [K04079]
- 125098939: heat shock protein HSP 90-alpha-like [K04079]
- HSP90AB1 (125101710): heat shock protein HSP 90-beta [K04079]
- HSP90AA1 (125104755): heat shock protein HSP 90-alpha [K04079]
- AGTR1 (125098485): type-1 angiotensin II receptor [K04166]
- CXCR4 (125096040): C-X-C chemokine receptor type 4 [K04189]
- EDNRA (125093020): endothelin receptor type A [K04197]
- EDNRB (125094725): endothelin receptor type B [K04198]
- F2RL3 (125091296): coagulation factor II (thrombin) receptor-like 3 [K04236]
- PTGER1 (125083484): prostaglandin E receptor 1 [K04258]
- PTGER2 (125105352): prostaglandin E receptor 2 [K04259]
- PTGER3 (125098215): prostaglandin E receptor 3 [K04260]
- PTGER4 (125099935): prostaglandin E receptor 4 [K04261]
- LPAR6 (125096422): lysophosphatidic acid receptor 6 [K04273]
- LPAR1 (125083680): lysophosphatidic acid receptor 1 [K04289]
- LPAR2 (125081630): lysophosphatidic acid receptor 2 [K04291]
- LPAR3 (125098840): lysophosphatidic acid receptor 3 [K04294]
- PRKACA (125083608): cAMP-dependent protein kinase catalytic subunit alpha isoform X1 [K04345; EC 2.7.11.11]
- PRKACB (125097539): cAMP-dependent protein kinase catalytic subunit beta isoform X1 [K04345; EC 2.7.11.11]
- GNA12 (125090604): guanine nucleotide-binding protein subunit alpha-12 [K04346]
- GNG14 (125084299): putative guanine nucleotide-binding protein G(I)/G(S)/G(O) subunit gamma-14 [K04347]
- GNG12 (125098222): guanine nucleotide-binding protein G(I)/G(S)/G(O) subunit gamma-12-like [K04347]
- 125100232: guanine nucleotide-binding protein G(I)/G(S)/G(O) subunit gamma-12 [K04347]
- 125102718: guanine nucleotide-binding protein G(I)/G(S)/G(O) subunit gamma-12-like [K04347]
- RASGRP1 (125104027): RAS guanyl-releasing protein 1 [K04350]
- EGF (125093282): epidermal growth factor [K04357]
- FGF3 (125079901): fibroblast growth factor 3-like [K04358]
- FGF4 (125080009): fibroblast growth factor 4 [K04358]
- FGF8 (125084892): fibroblast growth factor 8 isoform X1 [K04358]
- FGF22 (125087595): uncharacterized protein LOC125087595 isoform X1 [K04358]
- FGF16 (125092033): fibroblast growth factor 16 [K04358]
- FGF17 (125092847): fibroblast growth factor 17 [K04358]
- FGF5 (125093906): fibroblast growth factor 5 isoform X1 [K04358]
- FGF20 (125094273): fibroblast growth factor 20 [K04358]
- FGF9 (125096172): fibroblast growth factor 9 [K04358]
- FGF10 (125100815): fibroblast growth factor 10 [K04358]
- FGF18 (125100891): fibroblast growth factor 18 isoform X1 [K04358]
- FGF7 (125105389): fibroblast growth factor 7 isoform X1 [K04358]
- FGF6 (125107865): fibroblast growth factor 6 [K04358]
- PDGFA (125090848): platelet-derived growth factor subunit A isoform X1 [K04359]
- EGFR (125080419): epidermal growth factor receptor [K04361; EC 2.7.10.1]
- FGFR1 (125092758): fibroblast growth factor receptor 1 isoform X1 [K04362; EC 2.7.10.1]
- PDGFRA (125093724): platelet-derived growth factor receptor alpha [K04363; EC 2.7.10.1]
- GRB2 (125087106): growth factor receptor-bound protein 2 [K04364]
- BRAF (125080584): serine/threonine-protein kinase B-raf isoform X1 [K04365; EC 2.7.11.1]
- RAF1 (125108469): RAF proto-oncogene serine/threonine-protein kinase isoform X1 [K04366; EC 2.7.11.1]
- MAP2K1 (125105594): dual specificity mitogen-activated protein kinase kinase 1 isoform X1 [K04368; EC 2.7.12.2]
- MAP2K2 (125086704): dual specificity mitogen-activated protein kinase kinase 2 [K04369; EC 2.7.12.2]
- MAPK1 (125081690): mitogen-activated protein kinase 1 [K04371; EC 2.7.11.24]
- MAPK3 (125090203): mitogen-activated protein kinase 3 [K04371; EC 2.7.11.24]
- ELK1 (125091401): ETS domain-containing protein Elk-1 [K04375]
- MYC (125098611): myc proto-oncogene protein [K04377]
- FOS (125105343): protein c-Fos [K04379]
- AXIN2 (125087597): axin-2 isoform X1 [K04385]
- TGFBR2 (125105441): TGF-beta receptor type-2 isoform X1 [K04388; EC 2.7.11.30]
- FASLG (125086282): tumor necrosis factor ligand superfamily member 6 [K04389]
- FAS (125084890): tumor necrosis factor receptor superfamily member 6-like [K04390]
- RAC1 (125090900): ras-related C3 botulinum toxin substrate 1 [K04392]
- 125101158: ras-related C3 botulinum toxin substrate 1-like [K04392]
- 125094750: cell division control protein 42 homolog [K04393]
- CDC42 (125097697): cell division control protein 42 homolog isoform X1 [K04393]
- 125107993: cell division control protein 42 homolog [K04393]
- CASP7 (125084583): caspase-7 [K04397; EC 3.4.22.60]
- CASP8 (125094998): caspase-8-like isoform X1 [K04398; EC 3.4.22.61]
- CASP9 (125098709): caspase-9-like isoform X1 [K04399; EC 3.4.22.62]
- GADD45G (125084011): growth arrest and DNA damage-inducible protein GADD45 gamma [K04402]
- GADD45B (125087160): growth arrest and DNA damage-inducible protein GADD45 beta [K04402]
- GADD45A (125098822): growth arrest and DNA damage-inducible protein GADD45 alpha [K04402]
- STK4 (125108887): serine/threonine kinase 4 [K04411]
- CRKL (125082002): C-crk adapter molecule crk [K04438]
- CRK (125087250): C-crk adapter molecule crk [K04438]
- MAPK8 (125084526): mitogen-activated protein kinase 8 isoform X1 [K04440; EC 2.7.11.24]
- MAPK10 (125093137): mitogen-activated protein kinase 10 isoform X1 [K04440; EC 2.7.11.24]
- MAPK9 (125099732): mitogen-activated protein kinase 9 isoform X1 [K04440; EC 2.7.11.24]
- RPS6KA5 (125104128): ribosomal protein S6 kinase alpha-5 isoform X1 [K04445; EC 2.7.11.1]
- JAK2 (125083905): tyrosine-protein kinase JAK2 [K04447; EC 2.7.10.2]
- JUN (125098159): transcription factor Jun [K04448]
- TP53 (125087037): cellular tumor antigen p53 isoform X1 [K04451]
- MAX (125104744): protein max isoform X1 [K04453]
